A KEGG organism pathway
Organism: Streptomyces coralus (Prokaryotes > Bacteria > Actinomycetota > Streptomyces)
Derived from the reference map by orthology, which does not show that the pathway is active here.

Reactions
Chorismate => 2-Amino-2-deoxyisochorismate. 2-Amino-2-deoxyisochorismate + L-Glutamate <=> Chorismate + L-Glutamine (R08956, EC 2.6.1.86). Catalysed by 2-amino-4-deoxychorismate synthase: QU709_14205, QU709_32190.
2-Amino-2-deoxyisochorismate => (5S,6S)-6-Amino-5-hydroxycyclohexa-1,3-diene-1-carboxylate. 2-Amino-2-deoxyisochorismate + H2O <=> (5S,6S)-6-Amino-5-hydroxycyclohexa-1,3-diene-1-carboxylate + Pyruvate (R11463, EC 3.3.2.15). Catalysed by trans-2,3-dihydro-3-hydroxyanthranilic acid synthase: QU709_14165.
Chorismate => Anthranilate. Chorismate + L-Glutamine <=> Anthranilate + Pyruvate + L-Glutamate (R00986, EC 4.1.3.27). Catalysed by anthranilate synthase component I: QU709_32595.

The pathway described above: Phenazine biosynthesis - Streptomyces coralus
KEGG pathway scoa00405
Class: Metabolism > Biosynthesis of other secondary metabolites
